Pathway: RNA polymerase - Mannheimia glucosida
KEGG pathway mglu03020
Organism: Mannheimia glucosida (Prokaryotes > Bacteria > other Gammaproteobacteria > Mannheimia)
Projected from a reference pathway through KEGG orthologs, so not all of it need apply to this organism.
Only part of this genome's gene assignments is listed here.
Class: Genetic Information Processing > Transcription

[Genes]
  rpoB (ACJ7Z2_01610): DNA-directed RNA polymerase subunit beta [K03043; EC 2.7.7.6]
  rpoC (ACJ7Z2_01605): DNA-directed RNA polymerase subunit beta' [K03046; EC 2.7.7.6]
  rpoZ (ACJ7Z2_04205): DNA-directed RNA polymerase subunit omega [K03060; EC 2.7.7.6]
